Organism: Metabacillus litoralis. Proteins placed by automatic annotation (unreviewed entries).

Sub-pathway: D-glyceraldehyde 3-phosphate and acetaldehyde from 2-deoxy-alpha-D-ribose 1-phosphate
Step 2 of 2: deoxyribose-phosphate aldolase (EC 4.1.2.4). Genes: deoC (A6K24_05790, A0A179SU26), deoC (FS935_13085, A0A5C6VWS5)
  2-deoxy-D-ribose 5-phosphate = D-glyceraldehyde 3-phosphate + acetaldehyde [RHEA:12821]

Pathway: 2-deoxy-D-ribose 1-phosphate degradation (carbohydrate degradation) in Metabacillus litoralis.
